A KEGG organism pathway
Organism: Parasphingopyxis sp. CP4 (Prokaryotes > Bacteria > Alphaproteobacteria > Parasphingopyxis)
Projected from a reference pathway through KEGG orthologs, so not all of it need apply to this organism.
Only part of this genome's gene assignments is listed here.

## Reaction sequence 1 (genes listed for only part of it)
Step 1: Malonyl-[acyl-carrier protein] => Malonyl-[acp] methyl ester. Reaction R09543.
Step 2: Malonyl-[acp] methyl ester => 3-Ketoglutaryl-[acp] methyl ester. Malonyl-[acp] methyl ester + Malonyl-[acyl-carrier protein] <=> 3-Ketoglutaryl-[acp] methyl ester + CO2 + Acyl-carrier protein (R10115, EC 2.3.1.179). Catalysed by 3-oxoacyl-[acyl-carrier-protein] synthase II: fabF (HFP51_02740).
Step 3: 3-Ketoglutaryl-[acp] methyl ester => 3-Hydroxyglutaryl-[acp] methyl ester. 3-Ketoglutaryl-[acp] methyl ester + NADPH + H+ <=> 3-Hydroxyglutaryl-[acp] methyl ester + NADP+ (R10116, EC 1.1.1.100). Catalysed by 3-oxoacyl-[acyl-carrier protein] reductase: HFP51_00445, fabG (HFP51_02730), HFP51_07415, HFP51_08875, HFP51_14090.
Step 4: 3-Hydroxyglutaryl-[acp] methyl ester => Enoylglutaryl-[acp] methyl ester. 3-Hydroxyglutaryl-[acp] methyl ester <=> Enoylglutaryl-[acp] methyl ester + H2O (R10117, EC 4.2.1.59). Catalysed by 3-hydroxyacyl-[acyl-carrier-protein] dehydratase: fabZ (HFP51_04360).
Step 5: Enoylglutaryl-[acp] methyl ester => Glutaryl-[acp] methyl ester. Enoylglutaryl-[acp] methyl ester + NADPH + H+ <=> Glutaryl-[acp] methyl ester + NADP+ (R10118, EC 1.3.1.10). Catalysed by enoyl-[acyl-carrier protein] reductase I: fabI (HFP51_08005).
Step 6: Glutaryl-[acp] methyl ester => 3-Ketopimeloyl-[acp] methyl ester. Glutaryl-[acp] methyl ester + Malonyl-[acyl-carrier protein] <=> 3-Ketopimeloyl-[acp] methyl ester + CO2 + Acyl-carrier protein (R10119, EC 2.3.1.179). Catalysed by 3-oxoacyl-[acyl-carrier-protein] synthase II: fabF.
Step 7: 3-Ketopimeloyl-[acp] methyl ester => 3-Hydroxypimeloyl-[acp] methyl ester. 3-Ketopimeloyl-[acp] methyl ester + NADPH + H+ <=> 3-Hydroxypimeloyl-[acp] methyl ester + NADP+ (R10120, EC 1.1.1.100). Catalysed by 3-oxoacyl-[acyl-carrier protein] reductase: HFP51_00445, fabG, HFP51_07415, HFP51_08875, HFP51_14090.
Step 8: 3-Hydroxypimeloyl-[acp] methyl ester => Enoylpimeloyl-[acp] methyl ester. 3-Hydroxypimeloyl-[acp] methyl ester <=> Enoylpimeloyl-[acp] methyl ester + H2O (R10121, EC 4.2.1.59). Catalysed by 3-hydroxyacyl-[acyl-carrier-protein] dehydratase: fabZ.
Step 9: Enoylpimeloyl-[acp] methyl ester => Pimeloyl-[acyl-carrier protein] methyl ester. Enoylpimeloyl-[acp] methyl ester + NADPH + H+ <=> Pimeloyl-[acyl-carrier protein] methyl ester + NADP+ (R10122, EC 1.3.1.10). Catalysed by enoyl-[acyl-carrier protein] reductase I: fabI.
Step 10: Pimeloyl-[acyl-carrier protein] methyl ester => Pimeloyl-[acyl-carrier protein]. Reaction R09725.

## Further reactions
* Dethiobiotin => Biotin. Dethiobiotin + Sulfur donor + 2 S-Adenosyl-L-methionine + 2 e- + 2 H+ <=> Biotin + 2 L-Methionine + 2 5'-Deoxyadenosine (R01078, EC 2.8.1.6). Catalysed by biotin synthase: bioB (HFP51_06415).
* Biotin => Biotinyl-5'-AMP. ATP + Biotin <=> Diphosphate + Biotinyl-5'-AMP (R01074, EC 6.3.4.15). Catalysed by BirA family transcriptional regulator, biotin operon repressor / biotin---[acetyl-CoA-carboxylase] ligase: HFP51_05510.
* Biotinyl-5'-AMP => Holo-[carboxylase]. Biotinyl-5'-AMP + Apo-[carboxylase] <=> AMP + Holo-[carboxylase] (R05145, EC 6.3.4.15). Catalysed by BirA family transcriptional regulator, biotin operon repressor / biotin---[acetyl-CoA-carboxylase] ligase: HFP51_05510.

Name of this pathway: Biotin metabolism - Parasphingopyxis sp. CP4
KEGG pathway parp00780
Class: Metabolism > Metabolism of cofactors and vitamins
